AMP biosynthesis via salvage pathway in Calditerricola satsumensis

Class: Purine metabolism. Proteins placed by automatic annotation (unreviewed entries).

Sub-pathway: AMP from ADP
Step 1 of 1: adenylate kinase (EC 2.7.4.3). Genes: adk (GCM10007043_14920, A0A8J3FET5)
  AMP + ATP = 2 ADP [RHEA:12973]

Sub-pathway: AMP from adenine
Step 1 of 1: adenine phosphoribosyltransferase (EC 2.4.2.7). Genes: apt (GCM10007043_14430, A0A8J3FCS2)
  AMP + diphosphate = 5-phospho-alpha-D-ribose 1-diphosphate + adenine [RHEA:16609]
